# PD-L1 expression and PD-1 checkpoint pathway in cancer - Panthera leo (lion)
KEGG pathway plez05235
Organism: Panthera leo (lion) (Eukaryotes > Animals > Mammals > Carnivora)
Derived from the reference map by orthology, which does not show that the pathway is active here.
Class: Human Diseases > Cancer: overview

Interactions and regulation (reference wiring, genes placed by orthology)
Key: -> activation, -| inhibition, => induced expression, =| repressed expression, --- binding, -+- dissociation, ..> indirect effect, -/- lost interaction, ... state change.
HIF1A => CD274
EGF -> EGFR
EGFR -> HRAS/KRAS/NRAS; PIK3CA group (PIK3CA, PIK3CD, PIK3CB, PIK3R2, PIK3R1, 122226940 [PIK3R1_2_3])
PIK3CA group -> Phosphatidylinositol-3,4,5-trisphosphate
Phosphatidylinositol-3,4,5-trisphosphate -> AKT2/AKT3/AKT1
AKT2/AKT3/AKT1 -> CHUK/IKBKB (phosphorylation)
AKT2/AKT3/AKT1 -> MTOR (indirect effect)
MTOR -> RPS6KB2/RPS6KB1 (phosphorylation)
CHUK/IKBKB phosphorylates NFKBIB/NFKBIA
NFKBIB/NFKBIA -+- NFKB1/RELA
NFKB1/RELA => CD274
HRAS/KRAS/NRAS -> RAF1
RAF1 -> MAP2K1/MAP2K2 (phosphorylation)
MAP2K1/MAP2K2 -> MAPK1/MAPK3 (phosphorylation)
MAPK1/MAPK3 -> FOS/JUN
FOS/JUN => CD274
EML4/ALK -> HRAS/KRAS/NRAS; PIK3CA group
PTEN -/- Phosphatidylinositol-3,4,5-trisphosphate
IFNG -> IFNGR1/IFNGR2
IFNGR1/IFNGR2 -> HRAS/KRAS/NRAS; PIK3CA group; JAK1/JAK2
JAK1/JAK2 -> STAT1/STAT3 (phosphorylation)
STAT1/STAT3 => CD274
TLR2/TLR4/TLR9 -> the complex of MYD88 + TIRAP; TICAM1
the complex of MYD88 + TIRAP -> TRAF6 (indirect effect)
TRAF6 -> MAP2K1/MAP2K2 (indirect effect)
MAPK1/MAPK3 -> NFATC1/NFATC2/NFATC3
NFATC1/NFATC2/NFATC3 => CD274
TICAM1 -> CHUK/IKBKB (indirect effect)
NFKB1/RELA -+- NFKBIB/NFKBIA
CD274 -> PDCD1
PDCD1 --- PTPN6/PTPN11/122228097 [PTPN11]
PTPN6/PTPN11/122228097 [PTPN11] => BATF2/BATF3/BATF (indirect effect)
PTPN6/PTPN11/122228097 [PTPN11] -| CSNK2A2/CSNK2A1/CSNK2B (indirect effect)
PTPN6/PTPN11/122228097 [PTPN11] -| PRKCQ
PTPN6/PTPN11/122228097 [PTPN11] -| PIK3CA group; 122215969 [ZAP70]; MAPK1/MAPK3 (dephosphorylation)
CSNK2A2/CSNK2A1/CSNK2B -| PTEN
PTEN -| Phosphatidylinositol-3,4,5-trisphosphate (dephosphorylation)
122215969 [ZAP70] -> LAT (phosphorylation)
LAT --- PLCG1
PLCG1 -> D-myo-Inositol 1,4,5-trisphosphate; Diacylglycerol
Diacylglycerol -> RASGRP1
RASGRP1 -> HRAS/KRAS/NRAS
MAPK1/MAPK3 -> FOS/JUN (phosphorylation)
AKT2/AKT3/AKT1 -> JUN
JUN -> FOS/JUN
PRKCQ -> NFKB1/RELA
CD4 --- LCK
LCK -> 122215969 [ZAP70] (phosphorylation)
CD247 -> PIK3CA group (indirect effect)
CD247 -> MAP3K3
MAP3K3 -> MAP2K3; MAP2K6 (phosphorylation)
MAP2K6 -> MAPK14 group (MAPK14, MAPK13, MAPK12, MAPK11) (phosphorylation)
MAP2K3 -> MAPK14 group (phosphorylation)
Calcium cation -> PPP3CC group (PPP3CC, PPP3CA, PPP3R2, PPP3R1); RASGRP1
PPP3CC group -> NFATC2/NFATC1/NFATC3 (dephosphorylation)
CD28 -> PIK3CA group; PRKCQ

Genes
PIK3CA (122198690): phosphatidylinositol-4,5-bisphosphate 3-kinase catalytic subunit alpha/beta/delta [K00922; EC 2.7.1.153]
PIK3CD (122227659): phosphatidylinositol-4,5-bisphosphate 3-kinase catalytic subunit alpha/beta/delta [K00922; EC 2.7.1.153]
PIK3CB (122229483): phosphatidylinositol-4,5-bisphosphate 3-kinase catalytic subunit alpha/beta/delta [K00922; EC 2.7.1.153]
PTEN (122202835): phosphatidylinositol-3,4,5-trisphosphate 3-phosphatase and dual-specificity protein phosphatase PTEN [K01110; EC 3.1.3.16, 3.1.3.48, 3.1.3.67]
PLCG1 (122215535): phosphatidylinositol phospholipase C, gamma-1 [K01116; EC 3.1.4.11]
NFKB1 (122218004): nuclear factor NF-kappa-B p105 subunit [K02580]
NFKBIB (122207807): NF-kappa-B inhibitor beta [K02581]
PIK3R2 (122214173): phosphoinositide-3-kinase regulatory subunit alpha/beta/delta [K02649]
PIK3R1 (122220865): phosphoinositide-3-kinase regulatory subunit alpha/beta/delta [K02649]
122226940: phosphoinositide-3-kinase regulatory subunit alpha/beta/delta [K02649]
HRAS (122199586): GTPase HRas [K02833]
CSNK2A2 (122207900): casein kinase II subunit alpha [K03097; EC 2.7.11.1]
CSNK2A1 (122215705): casein kinase II subunit alpha [K03097; EC 2.7.11.1]
CSNK2B (122219694): casein kinase II subunit beta [K03115]
TRAF6 (122200161): TNF receptor-associated factor 6 [K03175; EC 2.3.2.27]
PPP3CC (122217532): serine/threonine-protein phosphatase 2B catalytic subunit [K04348; EC 3.1.3.16]
PPP3CA (122218010): serine/threonine-protein phosphatase 2B catalytic subunit [K04348; EC 3.1.3.16]
RASGRP1 (122222205): RAS guanyl-releasing protein 1 [K04350]
EGF (122217951): epidermal growth factor [K04357]
EGFR (122205603): epidermal growth factor receptor [K04361; EC 2.7.10.1]
RAF1 (122203952): RAF proto-oncogene serine/threonine-protein kinase [K04366; EC 2.7.11.1]
MAP2K1 (122221892): mitogen-activated protein kinase kinase 1 [K04368; EC 2.7.12.2]
MAP2K2 (122213780): mitogen-activated protein kinase kinase 2 [K04369; EC 2.7.12.2]
MAPK1 (122203763): mitogen-activated protein kinase 1/3 [K04371; EC 2.7.11.24]
MAPK3 (122209715): mitogen-activated protein kinase 1/3 [K04371; EC 2.7.11.24]
FOS (122222954): proto-oncogene protein c-fos [K04379]
MAP3K3 (122206637): mitogen-activated protein kinase kinase kinase 3 [K04421; EC 2.7.11.25]
MAP2K3 (122206095): mitogen-activated protein kinase kinase 3 [K04432; EC 2.7.12.2]
MAP2K6 (122206178): mitogen-activated protein kinase kinase 6 [K04433; EC 2.7.12.2]
MAPK14 (122219824): p38 MAP kinase [K04441; EC 2.7.11.24]
MAPK13 (122219827): p38 MAP kinase [K04441; EC 2.7.11.24]
MAPK12 (122225290): p38 MAP kinase [K04441; EC 2.7.11.24]
MAPK11 (122225291): p38 MAP kinase [K04441; EC 2.7.11.24]
NFATC1 (122203218): nuclear factor of activated T-cells, cytoplasmic 1 [K04446]
JAK2 (122205362): Janus kinase 2 [K04447; EC 2.7.10.2]
JUN (122227677): transcription factor AP-1 [K04448]
AKT2 (122209105): RAC serine/threonine-protein kinase [K04456; EC 2.7.11.1]
AKT3 (122212478): RAC serine/threonine-protein kinase [K04456; EC 2.7.11.1]
AKT1 (122223188): RAC serine/threonine-protein kinase [K04456; EC 2.7.11.1]
CHUK (122202685): inhibitor of nuclear factor kappa-B kinase subunit alpha [K04467; EC 2.7.11.10]
IFNG (122223669): interferon gamma [K04687]
RPS6KB2 (122199733): ribosomal protein S6 kinase beta [K04688; EC 2.7.11.1]
RPS6KB1 (122207376): ribosomal protein S6 kinase beta [K04688; EC 2.7.11.1]
STAT3 (122205914): signal transducer and activator of transcription 3 [K04692]
MYD88 (122198443): myeloid differentiation primary response protein MyD88 [K04729]
NFKBIA (122222464): NF-kappa-B inhibitor alpha [K04734]
RELA (122199286): transcription factor p65 [K04735]
ALK (122216464): anaplastic lymphoma kinase [K05119; EC 2.7.10.1]
IFNGR1 (122220421): interferon gamma receptor 1 [K05132]
IFNGR2 (122229495): interferon gamma receptor 2 [K05133]
TIRAP (122199902): toll-interleukin 1 receptor (TIR) domain-containing adaptor protein [K05403]
PTPN6 (122224185): tyrosine-protein phosphatase non-receptor type 6 [K05697; EC 3.1.3.48]
TICAM1 (122213799): toll-like receptor adapter molecule 1 [K05842]
LCK (122227282): lymphocyte cell-specific protein tyrosine kinase [K05856; EC 2.7.10.2]
PPP3R2 (122204793): serine/threonine-protein phosphatase 2B regulatory subunit [K06268]
PPP3R1 (122216141): serine/threonine-protein phosphatase 2B regulatory subunit [K06268]
CD3D (122199658): T-cell surface glycoprotein CD3 delta chain [K06450]
CD3E (122200624): T-cell surface glycoprotein CD3 epsilon chain [K06451]
CD3G (122200897): T-cell surface glycoprotein CD3 gamma chain [K06452]
CD247 (122211411): CD3Z antigen, zeta polypeptide [K06453]
CD4 (122224173): T-cell surface glycoprotein CD4 [K06454]
CD28 (122226523): CD28 antigen [K06470]
PDCD1 (122228496): programmed cell death protein 1 [K06744]
CD274 (122205272): programmed cell death 1 ligand 1 [K06745]
MTOR (122228743): serine/threonine-protein kinase mTOR [K07203; EC 2.7.11.1]
IKBKB (122217580): inhibitor of nuclear factor kappa-B kinase subunit beta [K07209; EC 2.7.11.10]
PTPN11 (122204265): tyrosine-protein phosphatase non-receptor type 11 [K07293; EC 3.1.3.48]
122228097: tyrosine-protein phosphatase non-receptor type 11 [K07293; EC 3.1.3.48]
122215969: tyrosine-protein kinase ZAP-70 [K07360; EC 2.7.10.2]
LAT (122209698): linker for activation of T cells family member 1 [K07362]
KRAS (122224356): GTPase KRas [K07827]
NRAS (122228482): GTPase NRas [K07828]
HIF1A (122222791): hypoxia-inducible factor 1 alpha [K08268]
BATF2 (122200916): ATF-like basic leucine zipper transcriptional factor [K09034]
BATF3 (122212045): ATF-like basic leucine zipper transcriptional factor [K09034]
BATF (122222957): ATF-like basic leucine zipper transcriptional factor [K09034]
TLR2 (122217778): toll-like receptor 2 [K10159]
TLR4 (122204854): toll-like receptor 4 [K10160]
TLR9 (122214424): toll-like receptor 9 [K10161]
JAK1 (122227480): Janus kinase 1 [K11217; EC 2.7.10.2]
STAT1 (122226406): signal transducer and activator of transcription 1 [K11220]
EML4 (122216382): (RefSeq) echinoderm microtubule-associated protein-like 4 isoform X1 [K15420]
NFATC2 (122215406): nuclear factor of activated T-cells, cytoplasmic 2 [K17332]
NFATC3 (122208453): nuclear factor of activated T-cells, cytoplasmic 3 [K17333]
PRKCQ (122223836): novel protein kinase C theta type [K18052; EC 2.7.11.13]
